Pathway: Glycine, serine and threonine metabolism - Cellulomonas iranensis
KEGG pathway cira00260
Organism: Cellulomonas iranensis (Prokaryotes > Bacteria > Actinomycetota > Cellulomonas)
Derived from the reference map by orthology, which does not show that the pathway is active here.
Class: Metabolism > Amino acid metabolism

Threonine biosynthesis, aspartate => homoserine => threonine (module M00018, complete in this genome)
Step 1: L-Aspartate => 4-Phospho-L-aspartate. ATP + L-Aspartate <=> ADP + 4-Phospho-L-aspartate (R00480, EC 2.7.2.4). Catalysed by aspartate kinase: LFM56_02350.
Step 2: 4-Phospho-L-aspartate => L-Aspartate 4-semialdehyde. L-Aspartate 4-semialdehyde + Orthophosphate + NADP+ <=> 4-Phospho-L-aspartate + NADPH + H+ (R02291, EC 1.2.1.11). Catalysed by aspartate-semialdehyde dehydrogenase: LFM56_02355.
Step 3: L-Aspartate 4-semialdehyde <=> L-Homoserine. L-Homoserine + NAD+ <=> L-Aspartate 4-semialdehyde + NADH + H+ (R01773, EC 1.1.1.3). Catalysed by homoserine dehydrogenase: LFM56_13010. Alternatively: L-Homoserine + NADP+ <=> L-Aspartate 4-semialdehyde + NADPH + H+ (R01775, EC 1.1.1.3). Catalysed by homoserine dehydrogenase: LFM56_13010.
Step 4: L-Homoserine => O-Phospho-L-homoserine. ATP + L-Homoserine <=> ADP + O-Phospho-L-homoserine (R01771, EC 2.7.1.39). Catalysed by homoserine kinase: thrB (LFM56_13000).
Step 5: O-Phospho-L-homoserine => L-Threonine. O-Phospho-L-homoserine + H2O <=> L-Threonine + Orthophosphate (R01466, EC 4.2.3.1). Catalysed by threonine synthase: thrC (LFM56_13005).

Serine biosynthesis, glycerate-3P => serine (module M00020, complete in this genome)
Step 1: 3-Phospho-D-glycerate <=> 3-Phosphonooxypyruvate. 3-Phospho-D-glycerate + NAD+ <=> 3-Phosphonooxypyruvate + NADH + H+ (R01513, EC 1.1.1.95). Catalysed by D-3-phosphoglycerate dehydrogenase / 2-oxoglutarate reductase: serA (LFM56_10455).
Step 2: 3-Phosphonooxypyruvate <=> O-Phospho-L-serine. O-Phospho-L-serine + 2-Oxoglutarate <=> 3-Phosphonooxypyruvate + L-Glutamate (R04173, EC 2.6.1.52). Catalysed by phosphoserine aminotransferase: serC (LFM56_14450).
Step 3: O-Phospho-L-serine => L-Serine. O-Phospho-L-serine + H2O <=> L-Serine + Orthophosphate (R00582, EC 3.1.3.3). Catalysed by phosphoserine phosphatase: serB (LFM56_09875).

Glycine cleavage system (module M00621, complete in this genome)
Step 1: Glycine + Lipoylprotein <=> [Protein]-S8-aminomethyldihydrolipoyllysine + CO2 (R03425, EC 1.4.4.2). Catalysed by glycine cleavage system P protein (glycine dehydrogenase): gcvP (LFM56_17755).
Step 2: [Protein]-S8-aminomethyldihydrolipoyllysine + Tetrahydrofolate <=> Dihydrolipoylprotein + 5,10-Methylenetetrahydrofolate + Ammonia (R04125, EC 2.1.2.10). Catalysed by glycine cleavage system T protein (aminomethyltransferase): gcvT (LFM56_17750).
Step 3: Dihydrolipoylprotein => Lipoylprotein. Dihydrolipoylprotein + NAD+ <=> Lipoylprotein + NADH + H+ (R03815, EC 1.8.1.4). Catalysed by dihydrolipoyl dehydrogenase: lpdA (LFM56_07470).
Step 4: From the substrate of step 2: Glycine + Tetrahydrofolate => Ammonia + 5,10-Methylenetetrahydrofolate. Glycine + Tetrahydrofolate + NAD+ <=> 5,10-Methylenetetrahydrofolate + Ammonia + CO2 + NADH + H+ (R01221, EC 1.4.1.27). Catalysed by glycine cleavage system P protein (glycine dehydrogenase): gcvP; dihydrolipoyl dehydrogenase: lpdA; glycine cleavage system T protein (aminomethyltransferase): gcvT; glycine cleavage system H protein: gcvH (LFM56_17745).

Betaine degradation, bacteria, betaine => pyruvate (module M00975, partly present)
Step 1: Betaine => N,N-Dimethylglycine. Reaction R13016. No gene is listed for this step.
Step 2: N,N-Dimethylglycine => Sarcosine. Reaction R01564 or R01565 or R13028. No gene is listed for this step.
Step 3: Sarcosine => Glycine. Sarcosine + H2O + Oxygen <=> Glycine + Formaldehyde + Hydrogen peroxide (R00610, EC 1.5.3.1). Catalysed by sarcosine oxidase: LFM56_03500.
Step 4: Glycine <=> L-Serine. 5,10-Methylenetetrahydrofolate + Glycine + H2O <=> Tetrahydrofolate + L-Serine (R00945, EC 2.1.2.1). Catalysed by glycine hydroxymethyltransferase: LFM56_05500.
Step 5: L-Serine => Pyruvate. L-Serine <=> Pyruvate + Ammonia (R00220, EC 4.3.1.19). Catalysed by threonine dehydratase: ilvA (LFM56_13640).

Further reactions
- L-Aspartate 4-semialdehyde => L-2,4-Diaminobutanoate. L-Glutamate + L-Aspartate 4-semialdehyde <=> 2-Oxoglutarate + L-2,4-Diaminobutanoate (R06977, EC 2.6.1.76). Catalysed by diaminobutyrate-2-oxoglutarate transaminase: ectB (LFM56_00295).
- L-Serine + L-Homocysteine => L-Cystathionine. L-Serine + L-Homocysteine <=> L-Cystathionine + H2O (R01290, EC 4.2.1.22). Catalysed by cystathionine beta-synthase: LFM56_13715.
- L-2,4-Diaminobutanoate => 1,3-Diaminopropane. L-2,4-Diaminobutanoate <=> 1,3-Diaminopropane + CO2 (R07650, EC 4.1.1.86). Catalysed by L-2,4-diaminobutyrate decarboxylase: LFM56_17040.
- L-Threonine <=> Glycine. L-Threonine <=> Glycine + Acetaldehyde (R00751, EC 4.1.2.48). Catalysed by threonine aldolase: LFM56_08700.
- Glycine <=> L-Allothreonine. L-Allothreonine <=> Glycine + Acetaldehyde (R06171, EC 4.1.2.48). Catalysed by threonine aldolase: LFM56_08700.
- L-Threonine => 2-Oxobutanoate. L-Threonine <=> 2-Oxobutanoate + Ammonia (R00996, EC 4.3.1.19). Catalysed by threonine dehydratase: ilvA.
- L-Serine => L-Cysteine. L-Serine + Hydrogen sulfide <=> L-Cysteine + H2O (R00891, EC 4.2.1.22). Catalysed by cystathionine beta-synthase: LFM56_13715.
- L-Serine => L-Tryptophan. L-Serine + Indoleglycerol phosphate <=> L-Tryptophan + D-Glyceraldehyde 3-phosphate + H2O (R02722, EC 4.2.1.20). Catalysed by tryptophan synthase alpha chain: trpA (LFM56_08115); tryptophan synthase beta chain: trpB (LFM56_08110); tryptophan synthase beta chain: LFM56_10155.
- D-Glycerate => 2-Phospho-D-glycerate. D-Glycerate + ATP <=> 2-Phospho-D-glycerate + ADP (R08572, EC 2.7.1.165). Catalysed by glycerate 2-kinase: LFM56_07545.
- 2-Phospho-D-glycerate <=> 3-Phospho-D-glycerate (R01518, EC 5.4.2.11). Catalysed by 2,3-bisphosphoglycerate-dependent phosphoglycerate mutase: LFM56_15225.

Modules complete in this genome
- Serine biosynthesis, glycerate-3P => serine (M00020)
- Threonine biosynthesis, aspartate => homoserine => threonine (M00018)
- Glycine cleavage system (M00621)
